Regulon: evm_27.TU.AmTr_v1.0_scaffold00066.6 targets (part 11 of 15)
Species: Amborella trichopoda
Database: PlantRegMap
Method: promoter scan with the factor's binding motif, no further support

Genes with the motif in their promoter, continued:
evm_27.TU.AmTr_v1.0_scaffold00002.539, evm_27.TU.AmTr_v1.0_scaffold00092.38, evm_27.TU.AmTr_v1.0_scaffold00025.317, evm_27.TU.AmTr_v1.0_scaffold00082.26, evm_27.TU.AmTr_v1.0_scaffold00003.362, evm_27.TU.AmTr_v1.0_scaffold00145.39, evm_27.TU.AmTr_v1.0_scaffold00099.132, evm_27.TU.AmTr_v1.0_scaffold00023.15, evm_27.TU.AmTr_v1.0_scaffold00001.129, evm_27.TU.AmTr_v1.0_scaffold00013.244, evm_27.TU.AmTr_v1.0_scaffold00032.123, evm_27.TU.AmTr_v1.0_scaffold00009.415, evm_27.TU.AmTr_v1.0_scaffold00006.147, evm_27.TU.AmTr_v1.0_scaffold00087.38, evm_27.TU.AmTr_v1.0_scaffold00004.186, evm_27.TU.AmTr_v1.0_scaffold00077.181, evm_27.TU.AmTr_v1.0_scaffold00045.132, evm_27.TU.AmTr_v1.0_scaffold00002.327, evm_27.TU.AmTr_v1.0_scaffold00025.376, evm_27.TU.AmTr_v1.0_scaffold00019.85, evm_27.TU.AmTr_v1.0_scaffold00016.128, evm_27.TU.AmTr_v1.0_scaffold00058.216, evm_27.TU.AmTr_v1.0_scaffold00069.29, evm_27.TU.AmTr_v1.0_scaffold00091.17, evm_27.TU.AmTr_v1.0_scaffold00072.64,
evm_27.TU.AmTr_v1.0_scaffold00148.42, evm_27.TU.AmTr_v1.0_scaffold00033.222, evm_27.TU.AmTr_v1.0_scaffold00046.150, evm_27.TU.AmTr_v1.0_scaffold00029.135, evm_27.TU.AmTr_v1.0_scaffold00010.259, evm_27.TU.AmTr_v1.0_scaffold00005.220, evm_27.TU.AmTr_v1.0_scaffold00049.52, evm_27.TU.AmTr_v1.0_scaffold00169.9, evm_27.TU.AmTr_v1.0_scaffold00050.53, evm_27.TU.AmTr_v1.0_scaffold00069.49, evm_27.TU.AmTr_v1.0_scaffold00055.100, evm_27.TU.AmTr_v1.0_scaffold00012.353, evm_27.TU.AmTr_v1.0_scaffold00004.303, evm_27.TU.AmTr_v1.0_scaffold00010.79, evm_27.TU.AmTr_v1.0_scaffold00004.169, evm_27.TU.AmTr_v1.0_scaffold00098.12, evm_27.TU.AmTr_v1.0_scaffold00021.238, evm_27.TU.AmTr_v1.0_scaffold00016.379, evm_27.TU.AmTr_v1.0_scaffold00019.399, evm_27.TU.AmTr_v1.0_scaffold00067.31, evm_27.TU.AmTr_v1.0_scaffold00036.67, evm_27.TU.AmTr_v1.0_scaffold00102.43, evm_27.TU.AmTr_v1.0_scaffold00113.3, evm_27.TU.AmTr_v1.0_scaffold00006.222, evm_27.TU.AmTr_v1.0_scaffold00072.14,
evm_27.TU.AmTr_v1.0_scaffold00049.261, evm_27.TU.AmTr_v1.0_scaffold00171.33, evm_27.TU.AmTr_v1.0_scaffold00012.346, evm_27.TU.AmTr_v1.0_scaffold00055.79, evm_27.TU.AmTr_v1.0_scaffold00060.47, evm_27.TU.AmTr_v1.0_scaffold00078.41, evm_27.TU.AmTr_v1.0_scaffold00010.180, evm_27.TU.AmTr_v1.0_scaffold00023.182, evm_27.TU.AmTr_v1.0_scaffold00120.17, evm_27.TU.AmTr_v1.0_scaffold00068.132, evm_27.TU.AmTr_v1.0_scaffold00032.110, evm_27.TU.AmTr_v1.0_scaffold00024.258, evm_27.TU.AmTr_v1.0_scaffold00077.68, evm_27.TU.AmTr_v1.0_scaffold00055.112, evm_27.TU.AmTr_v1.0_scaffold00007.321, evm_27.TU.AmTr_v1.0_scaffold00145.9, evm_27.TU.AmTr_v1.0_scaffold00007.208, evm_27.TU.AmTr_v1.0_scaffold00010.104, evm_27.TU.AmTr_v1.0_scaffold00002.541, evm_27.TU.AmTr_v1.0_scaffold00150.4, evm_27.TU.AmTr_v1.0_scaffold04217.1, evm_27.TU.AmTr_v1.0_scaffold00028.92, evm_27.TU.AmTr_v1.0_scaffold00008.40, evm_27.TU.AmTr_v1.0_scaffold00023.36, evm_27.TU.AmTr_v1.0_scaffold00093.5,
evm_27.TU.AmTr_v1.0_scaffold00012.364, evm_27.TU.AmTr_v1.0_scaffold00029.323, evm_27.TU.AmTr_v1.0_scaffold00038.89, evm_27.TU.AmTr_v1.0_scaffold00077.229, evm_27.TU.AmTr_v1.0_scaffold00051.60, evm_27.TU.AmTr_v1.0_scaffold00016.102, evm_27.TU.AmTr_v1.0_scaffold00040.183, evm_27.TU.AmTr_v1.0_scaffold00016.158, evm_27.TU.AmTr_v1.0_scaffold00036.76, evm_27.TU.AmTr_v1.0_scaffold00002.173, evm_27.TU.AmTr_v1.0_scaffold00033.129, evm_27.TU.AmTr_v1.0_scaffold00012.294, evm_27.TU.AmTr_v1.0_scaffold00039.95, evm_27.TU.AmTr_v1.0_scaffold00067.71, evm_27.TU.AmTr_v1.0_scaffold00152.21, evm_27.TU.AmTr_v1.0_scaffold00012.244, evm_27.TU.AmTr_v1.0_scaffold00070.35, evm_27.TU.AmTr_v1.0_scaffold00077.70, evm_27.TU.AmTr_v1.0_scaffold00034.100, evm_27.TU.AmTr_v1.0_scaffold00004.273, evm_27.TU.AmTr_v1.0_scaffold04335.1, evm_27.TU.AmTr_v1.0_scaffold00031.59, evm_27.TU.AmTr_v1.0_scaffold00043.93, evm_27.TU.AmTr_v1.0_scaffold00078.42, evm_27.TU.AmTr_v1.0_scaffold00001.191,
evm_27.TU.AmTr_v1.0_scaffold00068.144, evm_27.TU.AmTr_v1.0_scaffold00002.121, evm_27.TU.AmTr_v1.0_scaffold00106.101, evm_27.TU.AmTr_v1.0_scaffold00433.2, evm_27.TU.AmTr_v1.0_scaffold00137.63, evm_27.TU.AmTr_v1.0_scaffold00026.45, evm_27.TU.AmTr_v1.0_scaffold00109.7, evm_27.TU.AmTr_v1.0_scaffold00012.342, evm_27.TU.AmTr_v1.0_scaffold00030.75, evm_27.TU.AmTr_v1.0_scaffold00065.142, evm_27.TU.AmTr_v1.0_scaffold00027.15, evm_27.TU.AmTr_v1.0_scaffold00042.62, evm_27.TU.AmTr_v1.0_scaffold02393.1, evm_27.TU.AmTr_v1.0_scaffold00066.153, evm_27.TU.AmTr_v1.0_scaffold00026.27, evm_27.TU.AmTr_v1.0_scaffold00162.8, evm_27.TU.AmTr_v1.0_scaffold00140.18, evm_27.TU.AmTr_v1.0_scaffold00093.9, evm_27.TU.AmTr_v1.0_scaffold00037.38, evm_27.TU.AmTr_v1.0_scaffold00126.3, evm_27.TU.AmTr_v1.0_scaffold02137.1, evm_27.TU.AmTr_v1.0_scaffold00038.2, evm_27.TU.AmTr_v1.0_scaffold00022.71, evm_27.TU.AmTr_v1.0_scaffold00019.5, evm_27.TU.AmTr_v1.0_scaffold00024.337,
evm_27.TU.AmTr_v1.0_scaffold00044.181, evm_27.TU.AmTr_v1.0_scaffold00016.305, evm_27.TU.AmTr_v1.0_scaffold00093.46, evm_27.TU.AmTr_v1.0_scaffold00068.89, evm_27.TU.AmTr_v1.0_scaffold00181.31, evm_27.TU.AmTr_v1.0_scaffold00078.107, evm_27.TU.AmTr_v1.0_scaffold00136.32, evm_27.TU.AmTr_v1.0_scaffold00030.88, evm_27.TU.AmTr_v1.0_scaffold00102.1, evm_27.TU.AmTr_v1.0_scaffold00048.53, evm_27.TU.AmTr_v1.0_scaffold00056.122, evm_27.TU.AmTr_v1.0_scaffold00061.19, evm_27.TU.AmTr_v1.0_scaffold00093.25, evm_27.TU.AmTr_v1.0_scaffold00065.44, evm_27.TU.AmTr_v1.0_scaffold00033.62, evm_27.TU.AmTr_v1.0_scaffold00031.89, evm_27.TU.AmTr_v1.0_scaffold00061.208, evm_27.TU.AmTr_v1.0_scaffold00062.122, evm_27.TU.AmTr_v1.0_scaffold00103.98, evm_27.TU.AmTr_v1.0_scaffold00090.55, evm_27.TU.AmTr_v1.0_scaffold00069.202, evm_27.TU.AmTr_v1.0_scaffold00146.51, evm_27.TU.AmTr_v1.0_scaffold00024.312, evm_27.TU.AmTr_v1.0_scaffold00001.273, evm_27.TU.AmTr_v1.0_scaffold00009.187,
evm_27.TU.AmTr_v1.0_scaffold00146.45, evm_27.TU.AmTr_v1.0_scaffold00003.118, evm_27.TU.AmTr_v1.0_scaffold00012.313, evm_27.TU.AmTr_v1.0_scaffold00005.133, evm_27.TU.AmTr_v1.0_scaffold00003.179, evm_27.TU.AmTr_v1.0_scaffold00039.193, evm_27.TU.AmTr_v1.0_scaffold00001.415, evm_27.TU.AmTr_v1.0_scaffold00040.203, evm_27.TU.AmTr_v1.0_scaffold00041.41, evm_27.TU.AmTr_v1.0_scaffold00016.336, evm_27.TU.AmTr_v1.0_scaffold00001.200, evm_27.TU.AmTr_v1.0_scaffold00022.303, evm_27.TU.AmTr_v1.0_scaffold00041.46, evm_27.TU.AmTr_v1.0_scaffold00038.39, evm_27.TU.AmTr_v1.0_scaffold00062.34, evm_27.TU.AmTr_v1.0_scaffold00028.102, evm_27.TU.AmTr_v1.0_scaffold00005.57, evm_27.TU.AmTr_v1.0_scaffold00167.4, evm_27.TU.AmTr_v1.0_scaffold00095.148, evm_27.TU.AmTr_v1.0_scaffold00047.94, evm_27.TU.AmTr_v1.0_scaffold00121.40, evm_27.TU.AmTr_v1.0_scaffold00010.98, evm_27.TU.AmTr_v1.0_scaffold00056.168, evm_27.TU.AmTr_v1.0_scaffold00122.72, evm_27.TU.AmTr_v1.0_scaffold00148.56,
evm_27.TU.AmTr_v1.0_scaffold00060.121, evm_27.TU.AmTr_v1.0_scaffold00079.88, evm_27.TU.AmTr_v1.0_scaffold00027.4, evm_27.TU.AmTr_v1.0_scaffold00065.48, evm_27.TU.AmTr_v1.0_scaffold00028.14, evm_27.TU.AmTr_v1.0_scaffold00081.43, evm_27.TU.AmTr_v1.0_scaffold00006.2, evm_27.TU.AmTr_v1.0_scaffold00010.450, evm_27.TU.AmTr_v1.0_scaffold00013.78, evm_27.TU.AmTr_v1.0_scaffold00057.143, evm_27.TU.AmTr_v1.0_scaffold00133.60, evm_27.TU.AmTr_v1.0_scaffold00016.134, evm_27.TU.AmTr_v1.0_scaffold00117.42, evm_27.TU.AmTr_v1.0_scaffold00026.99, evm_27.TU.AmTr_v1.0_scaffold00007.269, evm_27.TU.AmTr_v1.0_scaffold00017.275, evm_27.TU.AmTr_v1.0_scaffold00101.85, evm_27.TU.AmTr_v1.0_scaffold00040.118, evm_27.TU.AmTr_v1.0_scaffold00001.265, evm_27.TU.AmTr_v1.0_scaffold00095.108, evm_27.TU.AmTr_v1.0_scaffold00149.20, evm_27.TU.AmTr_v1.0_scaffold00032.183, evm_27.TU.AmTr_v1.0_scaffold00008.67, evm_27.TU.AmTr_v1.0_scaffold00066.59, evm_27.TU.AmTr_v1.0_scaffold00002.270,
evm_27.TU.AmTr_v1.0_scaffold00002.62, evm_27.TU.AmTr_v1.0_scaffold00103.95, evm_27.TU.AmTr_v1.0_scaffold00009.91, evm_27.TU.AmTr_v1.0_scaffold00158.8, evm_27.TU.AmTr_v1.0_scaffold00049.276, evm_27.TU.AmTr_v1.0_scaffold00045.166, evm_27.TU.AmTr_v1.0_scaffold00081.81, evm_27.TU.AmTr_v1.0_scaffold00040.267, evm_27.TU.AmTr_v1.0_scaffold00136.21, evm_27.TU.AmTr_v1.0_scaffold00090.104, evm_27.TU.AmTr_v1.0_scaffold02147.1, evm_27.TU.AmTr_v1.0_scaffold00010.427, evm_27.TU.AmTr_v1.0_scaffold00170.33, evm_27.TU.AmTr_v1.0_scaffold00053.52, evm_27.TU.AmTr_v1.0_scaffold00032.222, evm_27.TU.AmTr_v1.0_scaffold00023.56, evm_27.TU.AmTr_v1.0_scaffold00049.126, evm_27.TU.AmTr_v1.0_scaffold00013.61, evm_27.TU.AmTr_v1.0_scaffold00006.308, evm_27.TU.AmTr_v1.0_scaffold00043.24, evm_27.TU.AmTr_v1.0_scaffold00009.44, evm_27.TU.AmTr_v1.0_scaffold00061.85, evm_27.TU.AmTr_v1.0_scaffold00046.80, evm_27.TU.AmTr_v1.0_scaffold00008.223, evm_27.TU.AmTr_v1.0_scaffold00005.231,
evm_27.TU.AmTr_v1.0_scaffold00019.119, evm_27.TU.AmTr_v1.0_scaffold00088.65, evm_27.TU.AmTr_v1.0_scaffold00119.19, evm_27.TU.AmTr_v1.0_scaffold00128.32, evm_27.TU.AmTr_v1.0_scaffold00021.264, evm_27.TU.AmTr_v1.0_scaffold00059.209, evm_27.TU.AmTr_v1.0_scaffold00203.3, evm_27.TU.AmTr_v1.0_scaffold00005.174, evm_27.TU.AmTr_v1.0_scaffold00029.414, evm_27.TU.AmTr_v1.0_scaffold00058.214, evm_27.TU.AmTr_v1.0_scaffold00080.86, evm_27.TU.AmTr_v1.0_scaffold00024.49, evm_27.TU.AmTr_v1.0_scaffold00017.290, evm_27.TU.AmTr_v1.0_scaffold00004.137, evm_27.TU.AmTr_v1.0_scaffold00026.25, evm_27.TU.AmTr_v1.0_scaffold00013.235, evm_27.TU.AmTr_v1.0_scaffold00057.27, evm_27.TU.AmTr_v1.0_scaffold00033.14, evm_27.TU.AmTr_v1.0_scaffold00036.173, evm_27.TU.AmTr_v1.0_scaffold00041.56, evm_27.TU.AmTr_v1.0_scaffold00044.24, evm_27.TU.AmTr_v1.0_scaffold00059.56, evm_27.TU.AmTr_v1.0_scaffold00014.46, evm_27.TU.AmTr_v1.0_scaffold00078.125, evm_27.TU.AmTr_v1.0_scaffold00041.9,
evm_27.TU.AmTr_v1.0_scaffold00171.52, evm_27.TU.AmTr_v1.0_scaffold00036.177, evm_27.TU.AmTr_v1.0_scaffold00049.26, evm_27.TU.AmTr_v1.0_scaffold00138.9, evm_27.TU.AmTr_v1.0_scaffold00023.94, evm_27.TU.AmTr_v1.0_scaffold00162.4, evm_27.TU.AmTr_v1.0_scaffold00049.279, evm_27.TU.AmTr_v1.0_scaffold00114.69, evm_27.TU.AmTr_v1.0_scaffold00022.169, evm_27.TU.AmTr_v1.0_scaffold00028.40, evm_27.TU.AmTr_v1.0_scaffold00046.35, evm_27.TU.AmTr_v1.0_scaffold00017.258, evm_27.TU.AmTr_v1.0_scaffold00135.45, evm_27.TU.AmTr_v1.0_scaffold00268.5, evm_27.TU.AmTr_v1.0_scaffold00013.208, evm_27.TU.AmTr_v1.0_scaffold00057.289, evm_27.TU.AmTr_v1.0_scaffold00047.170, evm_27.TU.AmTr_v1.0_scaffold00029.163, evm_27.TU.AmTr_v1.0_scaffold00012.128, evm_27.TU.AmTr_v1.0_scaffold00045.50, evm_27.TU.AmTr_v1.0_scaffold00126.43, evm_27.TU.AmTr_v1.0_scaffold00089.87, evm_27.TU.AmTr_v1.0_scaffold00045.213, evm_27.TU.AmTr_v1.0_scaffold00061.148, evm_27.TU.AmTr_v1.0_scaffold01206.1,
evm_27.TU.AmTr_v1.0_scaffold00106.93, evm_27.TU.AmTr_v1.0_scaffold00019.88, evm_27.TU.AmTr_v1.0_scaffold00128.1, evm_27.TU.AmTr_v1.0_scaffold00097.12, evm_27.TU.AmTr_v1.0_scaffold00019.321, evm_27.TU.AmTr_v1.0_scaffold00092.107, evm_27.TU.AmTr_v1.0_scaffold00103.12, evm_27.TU.AmTr_v1.0_scaffold00061.136, evm_27.TU.AmTr_v1.0_scaffold00010.330, evm_27.TU.AmTr_v1.0_scaffold00066.111, evm_27.TU.AmTr_v1.0_scaffold00040.1, evm_27.TU.AmTr_v1.0_scaffold00059.69, evm_27.TU.AmTr_v1.0_scaffold00037.22, evm_27.TU.AmTr_v1.0_scaffold00007.11, evm_27.TU.AmTr_v1.0_scaffold00079.27, evm_27.TU.AmTr_v1.0_scaffold00049.14, evm_27.TU.AmTr_v1.0_scaffold00002.669, evm_27.TU.AmTr_v1.0_scaffold00002.486, evm_27.TU.AmTr_v1.0_scaffold00058.8, evm_27.TU.AmTr_v1.0_scaffold00011.17, evm_27.TU.AmTr_v1.0_scaffold00024.333, evm_27.TU.AmTr_v1.0_scaffold00025.380, evm_27.TU.AmTr_v1.0_scaffold00094.6, evm_27.TU.AmTr_v1.0_scaffold00041.283, evm_27.TU.AmTr_v1.0_scaffold00013.7,
evm_27.TU.AmTr_v1.0_scaffold00012.98, evm_27.TU.AmTr_v1.0_scaffold00007.259, evm_27.TU.AmTr_v1.0_scaffold00039.147, evm_27.TU.AmTr_v1.0_scaffold00022.261, evm_27.TU.AmTr_v1.0_scaffold00061.270, evm_27.TU.AmTr_v1.0_scaffold00019.181, evm_27.TU.AmTr_v1.0_scaffold00010.418, evm_27.TU.AmTr_v1.0_scaffold00010.535, evm_27.TU.AmTr_v1.0_scaffold00067.134, evm_27.TU.AmTr_v1.0_scaffold00092.125, evm_27.TU.AmTr_v1.0_scaffold00087.11, evm_27.TU.AmTr_v1.0_scaffold00121.21, evm_27.TU.AmTr_v1.0_scaffold00065.183, evm_27.TU.AmTr_v1.0_scaffold00013.199, evm_27.TU.AmTr_v1.0_scaffold00111.29, evm_27.TU.AmTr_v1.0_scaffold00440.2, evm_27.TU.AmTr_v1.0_scaffold00009.163, evm_27.TU.AmTr_v1.0_scaffold00003.64, evm_27.TU.AmTr_v1.0_scaffold00009.204, evm_27.TU.AmTr_v1.0_scaffold00022.223, evm_27.TU.AmTr_v1.0_scaffold00009.119, evm_27.TU.AmTr_v1.0_scaffold00001.475, evm_27.TU.AmTr_v1.0_scaffold00003.14, evm_27.TU.AmTr_v1.0_scaffold00092.98, evm_27.TU.AmTr_v1.0_scaffold00003.353,
evm_27.TU.AmTr_v1.0_scaffold00025.279, evm_27.TU.AmTr_v1.0_scaffold00008.93, evm_27.TU.AmTr_v1.0_scaffold00029.429, evm_27.TU.AmTr_v1.0_scaffold00149.5, evm_27.TU.AmTr_v1.0_scaffold00019.130, evm_27.TU.AmTr_v1.0_scaffold00019.125, evm_27.TU.AmTr_v1.0_scaffold00005.156, evm_27.TU.AmTr_v1.0_scaffold00111.112, evm_27.TU.AmTr_v1.0_scaffold00002.623, evm_27.TU.AmTr_v1.0_scaffold00144.37, evm_27.TU.AmTr_v1.0_scaffold00111.100, evm_27.TU.AmTr_v1.0_scaffold00061.25, evm_27.TU.AmTr_v1.0_scaffold00038.46, evm_27.TU.AmTr_v1.0_scaffold00001.303, evm_27.TU.AmTr_v1.0_scaffold00061.282, evm_27.TU.AmTr_v1.0_scaffold00025.287, evm_27.TU.AmTr_v1.0_scaffold00081.44, evm_27.TU.AmTr_v1.0_scaffold00005.79, evm_27.TU.AmTr_v1.0_scaffold00024.158, evm_27.TU.AmTr_v1.0_scaffold00066.22, evm_27.TU.AmTr_v1.0_scaffold00067.91, evm_27.TU.AmTr_v1.0_scaffold00016.355, evm_27.TU.AmTr_v1.0_scaffold00037.21, evm_27.TU.AmTr_v1.0_scaffold00047.158, evm_27.TU.AmTr_v1.0_scaffold00038.74,
evm_27.TU.AmTr_v1.0_scaffold00745.1, evm_27.TU.AmTr_v1.0_scaffold00157.46, evm_27.TU.AmTr_v1.0_scaffold00003.396, evm_27.TU.AmTr_v1.0_scaffold00013.204, evm_27.TU.AmTr_v1.0_scaffold02459.1, evm_27.TU.AmTr_v1.0_scaffold00032.203, evm_27.TU.AmTr_v1.0_scaffold00260.1, evm_27.TU.AmTr_v1.0_scaffold00006.140, evm_27.TU.AmTr_v1.0_scaffold00029.348, evm_27.TU.AmTr_v1.0_scaffold00091.64, evm_27.TU.AmTr_v1.0_scaffold00016.325, evm_27.TU.AmTr_v1.0_scaffold00141.22, evm_27.TU.AmTr_v1.0_scaffold00056.201, evm_27.TU.AmTr_v1.0_scaffold00019.261, evm_27.TU.AmTr_v1.0_scaffold00013.86, evm_27.TU.AmTr_v1.0_scaffold00069.213, evm_27.TU.AmTr_v1.0_scaffold00069.178, evm_27.TU.AmTr_v1.0_scaffold00061.106, evm_27.TU.AmTr_v1.0_scaffold00033.186, evm_27.TU.AmTr_v1.0_scaffold00099.121, evm_27.TU.AmTr_v1.0_scaffold00316.3, evm_27.TU.AmTr_v1.0_scaffold00566.1, evm_27.TU.AmTr_v1.0_scaffold00002.182, evm_27.TU.AmTr_v1.0_scaffold00024.215, evm_27.TU.AmTr_v1.0_scaffold00055.70,
evm_27.TU.AmTr_v1.0_scaffold00078.53, evm_27.TU.AmTr_v1.0_scaffold00072.31, evm_27.TU.AmTr_v1.0_scaffold00058.213, evm_27.TU.AmTr_v1.0_scaffold00110.49, evm_27.TU.AmTr_v1.0_scaffold00010.287, evm_27.TU.AmTr_v1.0_scaffold00058.198, evm_27.TU.AmTr_v1.0_scaffold00019.95, evm_27.TU.AmTr_v1.0_scaffold00009.284, evm_27.TU.AmTr_v1.0_scaffold00012.12, evm_27.TU.AmTr_v1.0_scaffold00022.331, evm_27.TU.AmTr_v1.0_scaffold00003.60, evm_27.TU.AmTr_v1.0_scaffold00010.332, evm_27.TU.AmTr_v1.0_scaffold00077.1, evm_27.TU.AmTr_v1.0_scaffold00025.211, evm_27.TU.AmTr_v1.0_scaffold00083.15, evm_27.TU.AmTr_v1.0_scaffold00009.181, evm_27.TU.AmTr_v1.0_scaffold00085.40, evm_27.TU.AmTr_v1.0_scaffold00017.232, evm_27.TU.AmTr_v1.0_scaffold00010.219, evm_27.TU.AmTr_v1.0_scaffold00019.22, evm_27.TU.AmTr_v1.0_scaffold00131.3, evm_27.TU.AmTr_v1.0_scaffold00012.43, evm_27.TU.AmTr_v1.0_scaffold00119.78, evm_27.TU.AmTr_v1.0_scaffold00131.56, evm_27.TU.AmTr_v1.0_scaffold00007.298,
evm_27.TU.AmTr_v1.0_scaffold00057.69, evm_27.TU.AmTr_v1.0_scaffold00017.171, evm_27.TU.AmTr_v1.0_scaffold00111.47, evm_27.TU.AmTr_v1.0_scaffold00116.22, evm_27.TU.AmTr_v1.0_scaffold00026.95, evm_27.TU.AmTr_v1.0_scaffold00025.122, evm_27.TU.AmTr_v1.0_scaffold00022.381, evm_27.TU.AmTr_v1.0_scaffold00349.3, evm_27.TU.AmTr_v1.0_scaffold00002.444, evm_27.TU.AmTr_v1.0_scaffold00066.274, evm_27.TU.AmTr_v1.0_scaffold00009.223, evm_27.TU.AmTr_v1.0_scaffold00214.2, evm_27.TU.AmTr_v1.0_scaffold00032.36, evm_27.TU.AmTr_v1.0_scaffold00002.368, evm_27.TU.AmTr_v1.0_scaffold00029.147, evm_27.TU.AmTr_v1.0_scaffold00138.6, evm_27.TU.AmTr_v1.0_scaffold00023.48, evm_27.TU.AmTr_v1.0_scaffold00079.76, evm_27.TU.AmTr_v1.0_scaffold00009.180, evm_27.TU.AmTr_v1.0_scaffold00044.61, evm_27.TU.AmTr_v1.0_scaffold00146.59, evm_27.TU.AmTr_v1.0_scaffold00031.3, evm_27.TU.AmTr_v1.0_scaffold00082.29, evm_27.TU.AmTr_v1.0_scaffold00038.122, evm_27.TU.AmTr_v1.0_scaffold00066.163,
evm_27.TU.AmTr_v1.0_scaffold00064.45, evm_27.TU.AmTr_v1.0_scaffold00041.103, evm_27.TU.AmTr_v1.0_scaffold00022.186, evm_27.TU.AmTr_v1.0_scaffold00024.334, evm_27.TU.AmTr_v1.0_scaffold00445.1, evm_27.TU.AmTr_v1.0_scaffold00023.147, evm_27.TU.AmTr_v1.0_scaffold00061.245, evm_27.TU.AmTr_v1.0_scaffold00002.404, evm_27.TU.AmTr_v1.0_scaffold00105.66, evm_27.TU.AmTr_v1.0_scaffold00009.12, evm_27.TU.AmTr_v1.0_scaffold00088.140, evm_27.TU.AmTr_v1.0_scaffold00033.35, evm_27.TU.AmTr_v1.0_scaffold00042.61, evm_27.TU.AmTr_v1.0_scaffold00003.125, evm_27.TU.AmTr_v1.0_scaffold00043.67, evm_27.TU.AmTr_v1.0_scaffold00003.380, evm_27.TU.AmTr_v1.0_scaffold00109.36, evm_27.TU.AmTr_v1.0_scaffold00177.31, evm_27.TU.AmTr_v1.0_scaffold00067.163, evm_27.TU.AmTr_v1.0_scaffold00019.40, evm_27.TU.AmTr_v1.0_scaffold00039.71, evm_27.TU.AmTr_v1.0_scaffold00004.172, evm_27.TU.AmTr_v1.0_scaffold00074.44, evm_27.TU.AmTr_v1.0_scaffold00061.9, evm_27.TU.AmTr_v1.0_scaffold00135.7,
evm_27.TU.AmTr_v1.0_scaffold00091.55, evm_27.TU.AmTr_v1.0_scaffold00007.405, evm_27.TU.AmTr_v1.0_scaffold00059.226, evm_27.TU.AmTr_v1.0_scaffold00017.179, evm_27.TU.AmTr_v1.0_scaffold00056.59, evm_27.TU.AmTr_v1.0_scaffold00177.16, evm_27.TU.AmTr_v1.0_scaffold00030.58, evm_27.TU.AmTr_v1.0_scaffold00074.55, evm_27.TU.AmTr_v1.0_scaffold00333.1, evm_27.TU.AmTr_v1.0_scaffold00004.281, evm_27.TU.AmTr_v1.0_scaffold00004.60, evm_27.TU.AmTr_v1.0_scaffold00049.120, evm_27.TU.AmTr_v1.0_scaffold00070.24, evm_27.TU.AmTr_v1.0_scaffold00021.208, evm_27.TU.AmTr_v1.0_scaffold00098.34, evm_27.TU.AmTr_v1.0_scaffold00096.53, evm_27.TU.AmTr_v1.0_scaffold00001.194, evm_27.TU.AmTr_v1.0_scaffold00088.9, evm_27.TU.AmTr_v1.0_scaffold00018.16, evm_27.TU.AmTr_v1.0_scaffold00111.67, evm_27.TU.AmTr_v1.0_scaffold00092.151, evm_27.TU.AmTr_v1.0_scaffold00050.62, evm_27.TU.AmTr_v1.0_scaffold00042.41, evm_27.TU.AmTr_v1.0_scaffold00315.4, evm_27.TU.AmTr_v1.0_scaffold00078.152,
evm_27.TU.AmTr_v1.0_scaffold00018.50, evm_27.TU.AmTr_v1.0_scaffold00049.222, evm_27.TU.AmTr_v1.0_scaffold00064.107, evm_27.TU.AmTr_v1.0_scaffold00037.148, evm_27.TU.AmTr_v1.0_scaffold00061.266, evm_27.TU.AmTr_v1.0_scaffold00074.12, evm_27.TU.AmTr_v1.0_scaffold00009.309, evm_27.TU.AmTr_v1.0_scaffold00017.292, evm_27.TU.AmTr_v1.0_scaffold00061.137, evm_27.TU.AmTr_v1.0_scaffold00005.194, evm_27.TU.AmTr_v1.0_scaffold01935.1, evm_27.TU.AmTr_v1.0_scaffold00007.264, evm_27.TU.AmTr_v1.0_scaffold00065.9, evm_27.TU.AmTr_v1.0_scaffold00068.80, evm_27.TU.AmTr_v1.0_scaffold00006.112, evm_27.TU.AmTr_v1.0_scaffold00001.112, evm_27.TU.AmTr_v1.0_scaffold00004.44, evm_27.TU.AmTr_v1.0_scaffold00039.166, evm_27.TU.AmTr_v1.0_scaffold00002.435, evm_27.TU.AmTr_v1.0_scaffold00110.80, evm_27.TU.AmTr_v1.0_scaffold00118.24, evm_27.TU.AmTr_v1.0_scaffold00084.48, evm_27.TU.AmTr_v1.0_scaffold00027.103, evm_27.TU.AmTr_v1.0_scaffold00015.117, evm_27.TU.AmTr_v1.0_scaffold00007.53,
evm_27.TU.AmTr_v1.0_scaffold00140.23, evm_27.TU.AmTr_v1.0_scaffold00023.154, evm_27.TU.AmTr_v1.0_scaffold00082.36, evm_27.TU.AmTr_v1.0_scaffold00071.59, evm_27.TU.AmTr_v1.0_scaffold00071.7, evm_27.TU.AmTr_v1.0_scaffold00161.13, evm_27.TU.AmTr_v1.0_scaffold00011.133, evm_27.TU.AmTr_v1.0_scaffold00071.204, evm_27.TU.AmTr_v1.0_scaffold00029.313, evm_27.TU.AmTr_v1.0_scaffold00016.33, evm_27.TU.AmTr_v1.0_scaffold00021.120, evm_27.TU.AmTr_v1.0_scaffold00068.37, evm_27.TU.AmTr_v1.0_scaffold00045.93, evm_27.TU.AmTr_v1.0_scaffold00077.184, evm_27.TU.AmTr_v1.0_scaffold00085.56, evm_27.TU.AmTr_v1.0_scaffold00039.209, evm_27.TU.AmTr_v1.0_scaffold00012.358, evm_27.TU.AmTr_v1.0_scaffold00024.67, evm_27.TU.AmTr_v1.0_scaffold00055.154, evm_27.TU.AmTr_v1.0_scaffold00009.314, evm_27.TU.AmTr_v1.0_scaffold00009.224, evm_27.TU.AmTr_v1.0_scaffold00047.29, evm_27.TU.AmTr_v1.0_scaffold00012.336, evm_27.TU.AmTr_v1.0_scaffold00002.263, evm_27.TU.AmTr_v1.0_scaffold00045.319,
evm_27.TU.AmTr_v1.0_scaffold00013.50, evm_27.TU.AmTr_v1.0_scaffold00112.2, evm_27.TU.AmTr_v1.0_scaffold00062.140, evm_27.TU.AmTr_v1.0_scaffold00012.184, evm_27.TU.AmTr_v1.0_scaffold00006.312, evm_27.TU.AmTr_v1.0_scaffold00029.133, evm_27.TU.AmTr_v1.0_scaffold00142.22, evm_27.TU.AmTr_v1.0_scaffold00024.16, evm_27.TU.AmTr_v1.0_scaffold00008.202, evm_27.TU.AmTr_v1.0_scaffold00032.77, evm_27.TU.AmTr_v1.0_scaffold00053.67, evm_27.TU.AmTr_v1.0_scaffold00037.118, evm_27.TU.AmTr_v1.0_scaffold00022.84, evm_27.TU.AmTr_v1.0_scaffold00093.4, evm_27.TU.AmTr_v1.0_scaffold00197.10, evm_27.TU.AmTr_v1.0_scaffold00106.96, evm_27.TU.AmTr_v1.0_scaffold00009.62, evm_27.TU.AmTr_v1.0_scaffold00009.244, evm_27.TU.AmTr_v1.0_scaffold00032.286, evm_27.TU.AmTr_v1.0_scaffold00171.22, evm_27.TU.AmTr_v1.0_scaffold00046.126, evm_27.TU.AmTr_v1.0_scaffold00069.21, evm_27.TU.AmTr_v1.0_scaffold00008.195, evm_27.TU.AmTr_v1.0_scaffold00099.103, evm_27.TU.AmTr_v1.0_scaffold00068.1,
evm_27.TU.AmTr_v1.0_scaffold00065.23, evm_27.TU.AmTr_v1.0_scaffold00796.1, evm_27.TU.AmTr_v1.0_scaffold00030.9, evm_27.TU.AmTr_v1.0_scaffold00111.30, evm_27.TU.AmTr_v1.0_scaffold00135.43, evm_27.TU.AmTr_v1.0_scaffold00072.57, evm_27.TU.AmTr_v1.0_scaffold00025.371, evm_27.TU.AmTr_v1.0_scaffold00040.142, evm_27.TU.AmTr_v1.0_scaffold00025.150, evm_27.TU.AmTr_v1.0_scaffold00022.115, evm_27.TU.AmTr_v1.0_scaffold00430.1, evm_27.TU.AmTr_v1.0_scaffold00019.18, evm_27.TU.AmTr_v1.0_scaffold00069.9, evm_27.TU.AmTr_v1.0_scaffold00040.196, evm_27.TU.AmTr_v1.0_scaffold00045.337, evm_27.TU.AmTr_v1.0_scaffold00130.57, evm_27.TU.AmTr_v1.0_scaffold00038.32, evm_27.TU.AmTr_v1.0_scaffold00057.137, evm_27.TU.AmTr_v1.0_scaffold00180.9, evm_27.TU.AmTr_v1.0_scaffold00073.19, evm_27.TU.AmTr_v1.0_scaffold00099.19, evm_27.TU.AmTr_v1.0_scaffold00051.12, evm_27.TU.AmTr_v1.0_scaffold00021.184, evm_27.TU.AmTr_v1.0_scaffold00061.248, evm_27.TU.AmTr_v1.0_scaffold00040.78,
evm_27.TU.AmTr_v1.0_scaffold00147.8, evm_27.TU.AmTr_v1.0_scaffold00001.402, evm_27.TU.AmTr_v1.0_scaffold00135.29, evm_27.TU.AmTr_v1.0_scaffold00043.70, evm_27.TU.AmTr_v1.0_scaffold00044.10, evm_27.TU.AmTr_v1.0_scaffold00099.62, evm_27.TU.AmTr_v1.0_scaffold00063.8, evm_27.TU.AmTr_v1.0_scaffold00007.114, evm_27.TU.AmTr_v1.0_scaffold00061.60, evm_27.TU.AmTr_v1.0_scaffold00040.125, evm_27.TU.AmTr_v1.0_scaffold00052.93, evm_27.TU.AmTr_v1.0_scaffold00029.12, evm_27.TU.AmTr_v1.0_scaffold00140.47, evm_27.TU.AmTr_v1.0_scaffold00058.55, evm_27.TU.AmTr_v1.0_scaffold00019.203, evm_27.TU.AmTr_v1.0_scaffold00213.11, evm_27.TU.AmTr_v1.0_scaffold00055.169, evm_27.TU.AmTr_v1.0_scaffold00059.149, evm_27.TU.AmTr_v1.0_scaffold00029.246, evm_27.TU.AmTr_v1.0_scaffold00069.13, evm_27.TU.AmTr_v1.0_scaffold00059.5, evm_27.TU.AmTr_v1.0_scaffold00149.12, evm_27.TU.AmTr_v1.0_scaffold00071.208, evm_27.TU.AmTr_v1.0_scaffold00110.18, evm_27.TU.AmTr_v1.0_scaffold00041.127,
evm_27.TU.AmTr_v1.0_scaffold01969.1, evm_27.TU.AmTr_v1.0_scaffold00019.168, evm_27.TU.AmTr_v1.0_scaffold00080.3, evm_27.TU.AmTr_v1.0_scaffold00096.83, evm_27.TU.AmTr_v1.0_scaffold00030.34, evm_27.TU.AmTr_v1.0_scaffold00022.341, evm_27.TU.AmTr_v1.0_scaffold00057.282, evm_27.TU.AmTr_v1.0_scaffold00088.22, evm_27.TU.AmTr_v1.0_scaffold00013.19, evm_27.TU.AmTr_v1.0_scaffold00023.16, evm_27.TU.AmTr_v1.0_scaffold00153.53, evm_27.TU.AmTr_v1.0_scaffold00010.302, evm_27.TU.AmTr_v1.0_scaffold00038.245, evm_27.TU.AmTr_v1.0_scaffold00169.34, evm_27.TU.AmTr_v1.0_scaffold00046.64, evm_27.TU.AmTr_v1.0_scaffold00010.316, evm_27.TU.AmTr_v1.0_scaffold00002.7, evm_27.TU.AmTr_v1.0_scaffold00022.345, evm_27.TU.AmTr_v1.0_scaffold00023.51, evm_27.TU.AmTr_v1.0_scaffold00138.56, evm_27.TU.AmTr_v1.0_scaffold00056.135, evm_27.TU.AmTr_v1.0_scaffold00003.314, evm_27.TU.AmTr_v1.0_scaffold00002.409, evm_27.TU.AmTr_v1.0_scaffold00078.161, evm_27.TU.AmTr_v1.0_scaffold00086.96,
evm_27.TU.AmTr_v1.0_scaffold00005.42, evm_27.TU.AmTr_v1.0_scaffold00010.204, evm_27.TU.AmTr_v1.0_scaffold00142.54, evm_27.TU.AmTr_v1.0_scaffold00181.30, evm_27.TU.AmTr_v1.0_scaffold00013.217, evm_27.TU.AmTr_v1.0_scaffold00022.20, evm_27.TU.AmTr_v1.0_scaffold00070.32, evm_27.TU.AmTr_v1.0_scaffold00003.317, evm_27.TU.AmTr_v1.0_scaffold00159.31, evm_27.TU.AmTr_v1.0_scaffold00038.43, evm_27.TU.AmTr_v1.0_scaffold00099.150, evm_27.TU.AmTr_v1.0_scaffold00053.34, evm_27.TU.AmTr_v1.0_scaffold00019.120, evm_27.TU.AmTr_v1.0_scaffold00002.350, evm_27.TU.AmTr_v1.0_scaffold00021.234, evm_27.TU.AmTr_v1.0_scaffold00089.110, evm_27.TU.AmTr_v1.0_scaffold00007.379, evm_27.TU.AmTr_v1.0_scaffold00021.292, evm_27.TU.AmTr_v1.0_scaffold00009.43, evm_27.TU.AmTr_v1.0_scaffold00060.30, evm_27.TU.AmTr_v1.0_scaffold00067.182, evm_27.TU.AmTr_v1.0_scaffold00055.37, evm_27.TU.AmTr_v1.0_scaffold00063.59, evm_27.TU.AmTr_v1.0_scaffold00071.138, evm_27.TU.AmTr_v1.0_scaffold04720.2,
evm_27.TU.AmTr_v1.0_scaffold00174.30, evm_27.TU.AmTr_v1.0_scaffold00006.76, evm_27.TU.AmTr_v1.0_scaffold00002.70, evm_27.TU.AmTr_v1.0_scaffold00010.84, evm_27.TU.AmTr_v1.0_scaffold00056.75, evm_27.TU.AmTr_v1.0_scaffold00031.112, evm_27.TU.AmTr_v1.0_scaffold00066.64, evm_27.TU.AmTr_v1.0_scaffold00010.197, evm_27.TU.AmTr_v1.0_scaffold00105.55, evm_27.TU.AmTr_v1.0_scaffold00019.383, evm_27.TU.AmTr_v1.0_scaffold00131.73, evm_27.TU.AmTr_v1.0_scaffold00025.386, evm_27.TU.AmTr_v1.0_scaffold00033.183, evm_27.TU.AmTr_v1.0_scaffold00081.70, evm_27.TU.AmTr_v1.0_scaffold00101.58, evm_27.TU.AmTr_v1.0_scaffold00103.26, evm_27.TU.AmTr_v1.0_scaffold00023.192, evm_27.TU.AmTr_v1.0_scaffold00025.80, evm_27.TU.AmTr_v1.0_scaffold00110.43, evm_27.TU.AmTr_v1.0_scaffold00028.85, evm_27.TU.AmTr_v1.0_scaffold00095.143, evm_27.TU.AmTr_v1.0_scaffold00068.131, evm_27.TU.AmTr_v1.0_scaffold00057.259, evm_27.TU.AmTr_v1.0_scaffold00006.68, evm_27.TU.AmTr_v1.0_scaffold00016.152,
evm_27.TU.AmTr_v1.0_scaffold00038.64, evm_27.TU.AmTr_v1.0_scaffold00003.335, evm_27.TU.AmTr_v1.0_scaffold00029.176, evm_27.TU.AmTr_v1.0_scaffold00003.50, evm_27.TU.AmTr_v1.0_scaffold00070.46, evm_27.TU.AmTr_v1.0_scaffold00048.127, evm_27.TU.AmTr_v1.0_scaffold00135.10, evm_27.TU.AmTr_v1.0_scaffold00080.2, evm_27.TU.AmTr_v1.0_scaffold00063.25, evm_27.TU.AmTr_v1.0_scaffold00058.123, evm_27.TU.AmTr_v1.0_scaffold00056.47, evm_27.TU.AmTr_v1.0_scaffold00023.19, evm_27.TU.AmTr_v1.0_scaffold00009.423, evm_27.TU.AmTr_v1.0_scaffold00038.151, evm_27.TU.AmTr_v1.0_scaffold00167.3, evm_27.TU.AmTr_v1.0_scaffold00124.5, evm_27.TU.AmTr_v1.0_scaffold00014.76, evm_27.TU.AmTr_v1.0_scaffold00035.43, evm_27.TU.AmTr_v1.0_scaffold00001.78, evm_27.TU.AmTr_v1.0_scaffold00033.46, evm_27.TU.AmTr_v1.0_scaffold00120.10, evm_27.TU.AmTr_v1.0_scaffold00077.123, evm_27.TU.AmTr_v1.0_scaffold00001.219, evm_27.TU.AmTr_v1.0_scaffold00061.99, evm_27.TU.AmTr_v1.0_scaffold00104.49,
evm_27.TU.AmTr_v1.0_scaffold00019.160, evm_27.TU.AmTr_v1.0_scaffold00193.8, evm_27.TU.AmTr_v1.0_scaffold00090.69, evm_27.TU.AmTr_v1.0_scaffold00040.42, evm_27.TU.AmTr_v1.0_scaffold00025.231, evm_27.TU.AmTr_v1.0_scaffold00035.27, evm_27.TU.AmTr_v1.0_scaffold00045.180, evm_27.TU.AmTr_v1.0_scaffold00003.283, evm_27.TU.AmTr_v1.0_scaffold00146.23, evm_27.TU.AmTr_v1.0_scaffold00016.115, evm_27.TU.AmTr_v1.0_scaffold00024.299, evm_27.TU.AmTr_v1.0_scaffold00007.133, evm_27.TU.AmTr_v1.0_scaffold00068.119, evm_27.TU.AmTr_v1.0_scaffold00087.37, evm_27.TU.AmTr_v1.0_scaffold00001.80, evm_27.TU.AmTr_v1.0_scaffold00013.66, evm_27.TU.AmTr_v1.0_scaffold00149.75, evm_27.TU.AmTr_v1.0_scaffold00007.313, evm_27.TU.AmTr_v1.0_scaffold00067.21, evm_27.TU.AmTr_v1.0_scaffold00061.111, evm_27.TU.AmTr_v1.0_scaffold00007.62, evm_27.TU.AmTr_v1.0_scaffold00011.82, evm_27.TU.AmTr_v1.0_scaffold00012.321, evm_27.TU.AmTr_v1.0_scaffold00010.347, evm_27.TU.AmTr_v1.0_scaffold00010.214,
evm_27.TU.AmTr_v1.0_scaffold00025.36, evm_27.TU.AmTr_v1.0_scaffold00032.129, evm_27.TU.AmTr_v1.0_scaffold00066.185, evm_27.TU.AmTr_v1.0_scaffold00020.120, evm_27.TU.AmTr_v1.0_scaffold00034.92, evm_27.TU.AmTr_v1.0_scaffold00083.2, evm_27.TU.AmTr_v1.0_scaffold00007.322, evm_27.TU.AmTr_v1.0_scaffold00065.17, evm_27.TU.AmTr_v1.0_scaffold00001.109, evm_27.TU.AmTr_v1.0_scaffold00062.228, evm_27.TU.AmTr_v1.0_scaffold00013.248, evm_27.TU.AmTr_v1.0_scaffold00016.220, evm_27.TU.AmTr_v1.0_scaffold00029.223, evm_27.TU.AmTr_v1.0_scaffold00069.217, evm_27.TU.AmTr_v1.0_scaffold00029.118, evm_27.TU.AmTr_v1.0_scaffold00090.4, evm_27.TU.AmTr_v1.0_scaffold00055.18, evm_27.TU.AmTr_v1.0_scaffold00028.23, evm_27.TU.AmTr_v1.0_scaffold00049.168, evm_27.TU.AmTr_v1.0_scaffold00044.63, evm_27.TU.AmTr_v1.0_scaffold00100.13, evm_27.TU.AmTr_v1.0_scaffold00022.194, evm_27.TU.AmTr_v1.0_scaffold00077.129, evm_27.TU.AmTr_v1.0_scaffold00176.32, evm_27.TU.AmTr_v1.0_scaffold00095.146,
evm_27.TU.AmTr_v1.0_scaffold00056.113, evm_27.TU.AmTr_v1.0_scaffold00029.394, evm_27.TU.AmTr_v1.0_scaffold00027.140, evm_27.TU.AmTr_v1.0_scaffold00147.4, evm_27.TU.AmTr_v1.0_scaffold00025.295, evm_27.TU.AmTr_v1.0_scaffold00002.169, evm_27.TU.AmTr_v1.0_scaffold00029.397, evm_27.TU.AmTr_v1.0_scaffold00002.362, evm_27.TU.AmTr_v1.0_scaffold00057.61, evm_27.TU.AmTr_v1.0_scaffold00028.132, evm_27.TU.AmTr_v1.0_scaffold00107.50, evm_27.TU.AmTr_v1.0_scaffold00119.22, evm_27.TU.AmTr_v1.0_scaffold00023.35, evm_27.TU.AmTr_v1.0_scaffold00002.262, evm_27.TU.AmTr_v1.0_scaffold00017.282, evm_27.TU.AmTr_v1.0_scaffold00186.16, evm_27.TU.AmTr_v1.0_scaffold00131.78, evm_27.TU.AmTr_v1.0_scaffold00066.225, evm_27.TU.AmTr_v1.0_scaffold00069.24, evm_27.TU.AmTr_v1.0_scaffold00016.291, evm_27.TU.AmTr_v1.0_scaffold00143.12, evm_27.TU.AmTr_v1.0_scaffold00075.69, evm_27.TU.AmTr_v1.0_scaffold00057.250, evm_27.TU.AmTr_v1.0_scaffold00092.22, evm_27.TU.AmTr_v1.0_scaffold00140.3
